misc > aminotransferases > aminotransferase class IV family protein;Co-factor and vitamine metabolism > pantothenate > branched-chain amino acid aminotransferase;secondary metabolism > sulfur-containing
Chlamydomonas reinhardtii, MapMan bin assignment (MapMan 3, JGI v5.5)

Parent bin: misc > aminotransferases > aminotransferase class IV family protein;Co-factor and vitamine metabolism > pantothenate > branched-chain amino acid aminotransferase;secondary metabolism
Child terms with annotated genes: misc > aminotransferases > aminotransferase class IV family protein;Co-factor and vitamine metabolism > pantothenate > branched-chain amino acid aminotransferase;secondary metabolism > sulfur-containing > glucosinolates (1)

misc > aminotransferases > aminotransferase class IV family protein;Co-factor and vitamine metabolism > pantothenate > branched-chain amino acid aminotransferase;secondary metabolism > sulfur-containing > glucosinolates (1):
- CHLRE_05g245900v5 (uncharacterized protein)
